Organism: Salicibibacter cibi. Proteins placed by automatic annotation (unreviewed entries).

Sub-pathway: protein N(6)-(lipoyl)lysine from lipoate
Step 1 of 2: lipoate--protein ligase (EC 6.3.1.20). Genes: HUG20_05650 (A0A7T7CEY6)
  L-lysyl-[lipoyl-carrier protein] + (R)-lipoate + ATP = N(6)-[(R)-lipoyl]-L-lysyl-[lipoyl-carrier protein] + AMP + diphosphate + H(+) [RHEA:49288]

Pathway: protein lipoylation via exogenous pathway (protein modification) in Salicibibacter cibi.
